Organism: Tunturiibacter empetritectus. Proteins placed by automatic annotation (unreviewed entries).

Sub-pathway: AMP from IMP
Step 1 of 2: adenylosuccinate synthase (EC 6.3.4.4). Genes: purA (HDF08_003759, A0A852VJ37)
  IMP + L-aspartate + GTP = N(6)-(1,2-dicarboxyethyl)-AMP + GDP + phosphate + 2 H(+) [RHEA:15753]
Step 2 of 2: adenylosuccinate lyase (EC 4.3.2.2). Genes: HDF08_001131 (A0A852VF25)
  (2S)-2-[5-amino-1-(5-phospho-beta-D-ribosyl)imidazole-4-carboxamido]succinate = 5-amino-1-(5-phospho-beta-D-ribosyl)imidazole-4-carboxamide + fumarate [RHEA:23920]
  N(6)-(1,2-dicarboxyethyl)-AMP = fumarate + AMP [RHEA:16853]

Pathway: AMP biosynthesis via de novo pathway (purine metabolism) in Tunturiibacter empetritectus.
